One subsystem of Path2Models BMID000000140652, a genome-scale metabolic model of Dickeya zeae (strain Ech1591): 6 reactions and 18 genes.
The model assigns no subsystems; reactions are grouped by the KEGG pathway of their KEGG reaction, so a group may be only a fragment of its pathway. Arrows are two-way because the pipeline did not curate directions.

1. UDP-N-acetylmuramoyl-L-alanine:D-glutamate ligase(ADP-forming), EC 6.3.2.9
   H(+) + ADP + phosphate + UDP-N-acetylmuramoyl-L-alanyl-D-glutamate(4-) <-> UDP-N-acetylmuramoyl-L-alaninate(3-) + ATP + D-glutamate  (intracellular)
   Genes: murD or MetaCyc_GJ85_627_MONOMER
   KEGG R02783

2. glutamate racemase, EC 5.1.1.3
   L-glutamate <-> D-glutamate  (intracellular)
   Genes: murI or MetaCyc_GJ85_133_MONOMER
   KEGG R00260

3. UDP-N-acetylmuramate:L-alanine ligase (ADP-forming), EC 6.3.2.8
   H(+) + UDP-N-acetylmuramoyl-L-alaninate(3-) + ADP + phosphate <-> ATP + L-alanine zwitterion + UDP-N-acetyl-alpha-D-muramate  (intracellular)
   Genes: murC or MetaCyc_GJ85_630_MONOMER
   KEGG R03193

4. L-Glutamine amidohydrolase, EC 1.4.1.13, 1.4.7.1, 3.5.1.2, 3.5.1.38, 4.3.3.6, 6.3.5.4, 6.3.5.5
   H2O + L-glutamine zwitterion <-> NH4(+) + L-glutamate  (intracellular)
   Genes: glnA or MetaCyc_GJ85_224_MONOMER or MetaCyc_GJ85_573_MONOMER or MetaCyc_GJ85_574_MONOMER or MetaCyc_GJ85_1634_MONOMER or MetaCyc_GJ85_3875_MONOMER or MetaCyc_GJ85_3006_MONOMER or MetaCyc_GJ85_3874_MONOMER
   KEGG R00256

5. L-glutamate:NAD+ oxidoreductase (deaminating), EC 1.4.1.2, 1.4.1.3, 1.4.1.4
   H2O + NAD(+) + L-glutamate <-> H(+) + NADH(2-) + NH4(+) + 2-oxoglutarate  (intracellular)
   Genes: DD1591_RS08340 or DD1591_RS12870 or gltB or DD1591_RS18815
   KEGG R00243

6. L-Glutamate:NADP+ oxidoreductase (deaminating), EC 1.4.1.13, 1.4.1.2, 1.4.1.3, 1.4.1.4
   H2O + NADP(+) + L-glutamate <-> H(+) + NH4(+) + 2-oxoglutarate + NADPH  (intracellular)
   Genes: DD1591_RS08340 or DD1591_RS12870 or gltB or DD1591_RS18815 or MetaCyc_GJ85_3875_MONOMER
   KEGG R00248

Genes: murC, MetaCyc_GJ85_630_MONOMER, murD, MetaCyc_GJ85_627_MONOMER, murI, MetaCyc_GJ85_133_MONOMER, glnA, MetaCyc_GJ85_224_MONOMER, MetaCyc_GJ85_573_MONOMER, MetaCyc_GJ85_574_MONOMER, MetaCyc_GJ85_1634_MONOMER, MetaCyc_GJ85_3875_MONOMER, MetaCyc_GJ85_3006_MONOMER, MetaCyc_GJ85_3874_MONOMER, DD1591_RS08340, DD1591_RS12870, gltB, DD1591_RS18815

Subsystem: D-Glutamine and D-glutamate metabolism